Dimethylallyl diphosphate biosynthesis in Samsonia erythrinae

Class: Isoprenoid biosynthesis. Proteins placed by automatic annotation (unreviewed entries).

Sub-pathway: dimethylallyl diphosphate from (2E)-4-hydroxy-3-methylbutenyl diphosphate
Step 1 of 1: 4-hydroxy-3-methylbut-2-enyl diphosphate reductase (EC 1.17.7.4). Genes: ispH (EDC54_106170, A0A4R3VIM4)
  isopentenyl diphosphate + 2 oxidized [2Fe-2S]-[ferredoxin] + H2O = (2E)-4-hydroxy-3-methylbut-2-enyl diphosphate + 2 reduced [2Fe-2S]-[ferredoxin] + 2 H(+) [RHEA:24488]
  dimethylallyl diphosphate + 2 oxidized [2Fe-2S]-[ferredoxin] + H2O = (2E)-4-hydroxy-3-methylbut-2-enyl diphosphate + 2 reduced [2Fe-2S]-[ferredoxin] + 2 H(+) [RHEA:24825]

Sub-pathway: dimethylallyl diphosphate from isopentenyl diphosphate
Step 1 of 1: isopentenyl-diphosphate Delta-isomerase (EC 5.3.3.2). Genes: idi (EDC54_101822, A0A4R3VVK0)
  isopentenyl diphosphate = dimethylallyl diphosphate [RHEA:23284]
